# Secondary metabolism > terpenoids > mevalonate pathway > mevalonate diphosphate decarboxylase

Organism: Aegilops tauschii
Source: MapMan bin assignment (PLAZA 5.0)

Genes assigned to this bin (3):
- AET3Gv21215700
- AET5Gv21025700
- AET7Gv20949500

Identifier: 9.1.1.6
Parent bin: Secondary metabolism > terpenoids > mevalonate pathway
